L-Nδ-acetylornithine biosynthesis

Organism: Phaseolus vulgaris
Source: CommonbeanCyc enzyme list, placed on PMN pathways by enzyme name (computationally predicted pathway/genome database)

Identifier: PWY-6922
Synonyms: L-N5-acetylornithine biosynthesis; Nδ-acetyl-L-ornithine biosynthesis; L-N-delta-acetylornithine biosynthesis; L-N-delta-acetylornithine biosynthesis; Nδ-acetyl-L-ornithine biosynthesis; L-N5-acetylornithine biosynthesis
Pathway class: L-Ornithine Biosynthesis
Evidence in the reference record: experimental
References: PMID 21917546

Summary (from the reference record of this pathway):
General Background Plants produce a number of non-standard amino acids that are not incorporated into proteins, including L-Nδ-acetylornithine [PMID 11354600, 12720365, 21917546]. Although some of these amino acids participate in primary metabolism, others may play a role in plant defense by directly causing harm to the attacking pathogen or herbivore or by making nitrogen less available to it (see refs in [PMID 21917546]). Elevated levels of L-Nδ-acetylornithine are produced in response to attack by several different insects, as well as the volatile phytohormone methyl jasmonate (MeJA) in Arabidopsis, and this compound can be detected in phloem exudates. L-Nδ-acetylornithine appears to act as a defense compound against phloem-feeding herbivores in Arabidopsis thaliana col where its effects may be both direct and indirect [PMID 21917546]. L-Nδ-acetylornithine has been detected in a number of different plants, including 25 ecotypes of Arabidopsis thaliana col. Within its larger taxonomic family, the Brassicaceae, this compound was also detected in Arabidopsis shokei, Arabidopsis suecica, Capsella rubella and Boechera stricta but it was not found in at least nine other related species that were tested including Brassica oleracea, Camelina sativa, and Thellungiella salsuginea [PMID 21917546]. However, L-Nδ-acetylornithine has been reported to exist in a number of other non-Brassicaceae plant species including Corydalis ochotensis, Asplenium nidus, Bistorta bistortoides and in the seeds of legumes such as Medicago truncatula, but its presence in other species, including several grasses, remains controversial [PMID 11809451, 21917546]. Outside of plants, L-Nδ-acetylornithine has been detected in mushrooms and in sea cucumber, but it is unclear how this non-standard amino acid is produced in these organisms. About This Pathway L-Nδ-acetylornithine can be produced from at least three different amino acids, namely, proline, arginine, and glutamate, based on radiotracer studies. It is likely that these are first transformed into the non-standard amino acid L-ornithine before they are acetylated by NATA1 [PMID 21917546]. Up-regulation of the flux through this pathway in Arabidopsis thaliana col appears to be regulated, at least in part, through changes in NATA1 transcript levels since stimuli such as MeJA and insect herbivory appear to cause increased levels of NATA1 expression followed by increased levels of L-Nδ-acetylornithine. There is evidence that L-Nδ-acetylornithine must also be broken down in Arabidopsis, but the catabolic pathway has not been uncovered to date [PMID 21917546].

Reaction steps:
1. L-glutamate + ATP => γ-L-glutamyl 5-phosphate + ADP (EC 2.7.2.11; GLUTKIN-RXN)
   enzyme: glutamate 5-kinase, encoded by Phvul.008G230300, Phvul.001G236900, Phvul.008G115100, Phvul.010G015400
2. γ-L-glutamyl 5-phosphate + NADPH + H+ => L-glutamate 5-semialdehyde + phosphate + NADP+ (EC 1.2.1.41; GLUTSEMIALDEHYDROG-RXN)
   enzyme: glutamate-5-semialdehyde dehydrogenase, encoded by Phvul.008G230300, Phvul.001G236900, Phvul.008G115100, Phvul.010G015400
3. an electron-transfer quinone + L-proline [in] => an electron-transfer quinol + H+ [in] + (S)-1-pyrroline-5-carboxylate [in] (EC 1.5.5.2; RXN-14903; location: inner membrane (sensu Gram-negative Bacteria))
   enzyme: proline dehydrogenase, encoded by Phvul.002G300800, Phvul.008G022000, Phvul.004G047900
4. H+ + H2O + (S)-1-pyrroline-5-carboxylate <=> L-glutamate 5-semialdehyde (SPONTPRO-RXN; spontaneous)
5. L-glutamate + L-glutamate 5-semialdehyde => L-ornithine + 2-oxoglutarate (EC 2.6.1.13; ORNITHINE-GLU-AMINOTRANSFERASE-RXN)
   enzyme: ornithine aminotransferase, encoded by Phvul.002G180400
   follows step 2
6. H2O + L-arginine => urea + L-ornithine (EC 3.5.3.1; ARGINASE-RXN)
   enzyme: arginase, encoded by Phvul.010G081600
7. L-ornithine => L-Nδ-acetylornithine (EC 2.3.1; RXN-12667)
   no enzyme is linked to this step in the database
   follows step 5

Genes (9): Phvul.008G230300, Phvul.001G236900, Phvul.008G115100, Phvul.010G015400, Phvul.002G300800, Phvul.008G022000, Phvul.004G047900, Phvul.002G180400, Phvul.010G081600
